Menaquinone biosynthesis in Natranaerovirga hydrolytica

Class: Quinol/quinone metabolism. Proteins placed by automatic annotation (unreviewed entries).

Other members. Genes: EDC19_1892 (A0A4R1MJQ4)
